# Sulfur metabolism - Sinorhizobium kummerowiae
KEGG pathway skm00920
Organism: Sinorhizobium kummerowiae (Prokaryotes > Bacteria > Alphaproteobacteria > Sinorhizobium)
The steps and any description are KEGG's general ones. This genome's genes are matched to them by orthology.
Class: Metabolism > Energy metabolism

Sulfur is an essential element for life and the metabolism of organic sulfur compounds plays an important role in the global sulfur cycle. Sulfur occurs in various oxidation states ranging from +6 in sulfate to -2 in sulfide (H2S). Sulfate reduction can occur in both an energy consuming assimilatory pathway and an energy producing dissimilatory pathway. The assimilatory pathway, which is found in a wide range of organisms, produces reduced sulfur compounds for the biosynthesis of S-containing amino acids and does not lead to direct excretion of sulfide. In the dissimilatory pathway, which is restricted to obligatory anaerobic bacterial and archaeal lineages, sulfate (or sulfur) is the terminal electron acceptor of the respiratory chain producing large quantities of inorganic sulfide. Both pathways start from the activation of sulfate by reaction with ATP to form adenylyl sulfate (APS). In the assimilatory pathway APS is converted to 3'-phosphoadenylyl sulfate (PAPS) and then reduced to sulfite, and sulfite is further reduced to sulfide by the assimilatory sulfite reductase. In the dissimilatory pathway APS is directly reduced to sulfite, and sulfite is further reduced to sulfide by the dissimilatory sulfite reductase. The capacity for oxidation of sulfur is quite widespread among bacteria and archaea, comprising phototrophs and chemolithoautotrophs. The SOX (sulfur-oxidation) system is a well-known sulfur oxidation pathway and is found in both photosynthetic and non-photosynthetic sulfur-oxidizing bacteria. Green sulfur bacteria and purple sulfur bacteria carry out anoxygenic photosynthesis with reduced sulfur compounds such as sulfide and elemental sulfur, as well as thiosulfate (in some species with the SOX system), as the electron donor for photoautotrophic growth. In some chemolithoautotrophic sulfur oxidizers (such as Thiobacillus denitrificans), it has been suggested that dissimilatory sulfur reduction enzymes operate in the reverse direction, forming a sulfur oxidation pathway from sulfite to APS and then to sulfate.

Cysteine biosynthesis, serine => cysteine (module M00021, complete in this genome)
1) L-Serine => O-Acetyl-L-serine. L-Serine + Acetyl-CoA <=> O-Acetyl-L-serine + CoA (R00586, EC 2.3.1.30). Catalysed by serine O-acetyltransferase: cysE (PZL22_001645).
2) O-Acetyl-L-serine + Hydrogen sulfide => L-Cysteine. O-Acetyl-L-serine + Hydrogen sulfide <=> L-Cysteine + Acetate (R00897, EC 2.5.1.47). Catalysed by cysteine synthase: PZL22_001790, cysK (PZL22_003957).

Assimilatory sulfate reduction, sulfate => H2S (module M00176, partly present)
1) Sulfate <=> Adenylyl sulfate. ATP + Sulfate <=> Diphosphate + Adenylyl sulfate (R00529, EC 2.7.7.4). Catalysed by bifunctional enzyme CysN/CysC: nodQ (PZL22_001396), nodQ (PZL22_006162); sulfate adenylyltransferase subunit 1: cysN (PZL22_004559); sulfate adenylyltransferase subunit 2: cysD (PZL22_001395), cysD (PZL22_004560), cysD (PZL22_006161).
2) Adenylyl sulfate => 3'-Phosphoadenylyl sulfate. ATP + Adenylyl sulfate <=> ADP + 3'-Phosphoadenylyl sulfate (R00509, EC 2.7.1.25). Catalysed by bifunctional enzyme CysN/CysC: nodQ.
3) 3'-Phosphoadenylyl sulfate => Sulfite. Thioredoxin + 3'-Phosphoadenylyl sulfate <=> Thioredoxin disulfide + Sulfite + Adenosine 3',5'-bisphosphate (R02021, EC 1.8.4.8). Catalysed by phosphoadenosine phosphosulfate reductase: PZL22_004561.
4) Sulfite <=> Hydrogen sulfide. Hydrogen sulfide + 3 NADP+ + 3 H2O <=> Sulfite + 3 NADPH + 3 H+ (R00858, EC 1.8.1.2). Catalysed by sulfite reductase (NADPH) hemoprotein beta-component: PZL22_001631.

Further reactions
* 3-(Methylthio)propanoyl-CoA => 3-(Methylthio)acryloyl-CoA. 3-(Methylthio)propanoyl-CoA + Acceptor <=> 3-(Methylthio)acryloyl-CoA + Reduced acceptor (R11130, EC 1.3.99.41). Catalysed by 3-(methylsulfanyl)propanoyl-CoA dehydrogenase: PZL22_004139, PZL22_004485.
* Thiosulfate => Sulfate. Thiosulfate + 5 H2O + 8 Ferricytochrome c <=> 2 Sulfate + 8 Ferrocytochrome c + 10 H+ (R10151). Catalysed by sulfur-oxidizing protein SoxY: PZL22_000945.
* 3'-Phosphoadenylyl sulfate => Adenylyl sulfate. 3'-Phosphoadenylyl sulfate + H2O <=> Adenylyl sulfate + Orthophosphate (R00508, EC 3.1.3.7). Catalysed by 3'(2'), 5'-bisphosphate nucleotidase: cysQ (PZL22_001397), cysQ (PZL22_002821).
* Sulfite => Sulfate. Sulfite + Oxygen + H2O <=> Sulfate + Hydrogen peroxide (R00533, EC 1.8.3.1). Catalysed by sulfite oxidase: PZL22_003148.
* O-Succinyl-L-homoserine + Hydrogen sulfide => Succinate + L-Homocysteine. O-Succinyl-L-homoserine + Hydrogen sulfide <=> L-Homocysteine + Succinate (R01288, EC 2.5.1.48, 2.5.1.-). Catalysed by cystathionine gamma-synthase: metB (PZL22_003691); O-succinylhomoserine sulfhydrylase: PZL22_004126.
* Thiosulfate => Sulfite. Thiosulfate + Cyanide ion <=> Sulfite + Thiocyanate (R01931, EC 2.8.1.1). Catalysed by thiosulfate/3-mercaptopyruvate sulfurtransferase: sseA (PZL22_001792).
* L-Homoserine => O-Succinyl-L-homoserine. Succinyl-CoA + L-Homoserine <=> CoA + O-Succinyl-L-homoserine (R01777, EC 2.3.1.46). Catalysed by homoserine O-succinyltransferase/O-acetyltransferase: metA (PZL22_003448).
* Alkanesulfonate => Sulfite. Alkanesulfonate + Reduced FMN + Oxygen <=> Aldehyde + FMN + Sulfite + H2O (R07210, EC 1.14.14.5). Catalysed by FMN reductase: msuE (PZL22_000691).
* Methanesulfonic acid => Sulfite. Methanesulfonic acid + Reduced FMN + Oxygen <=> FMN + Sulfite + H2O + Formaldehyde (R10206, EC 1.14.14.34, 1.14.14.5). Catalysed by FMN reductase: msuE.

Other genes on the map
* tauA (PZL22_000214): taurine ABC transporter substrate-binding protein [K15551]
* PZL22_000215: taurine ABC transporter ATP-binding protein [K10831; EC 7.6.2.7]
* PZL22_000216: ABC transporter permease subunit [K15552]
* PZL22_000303: sulfate/molybdate ABC transporter ATP-binding protein [K02045; EC 7.3.2.3]
* PZL22_000304: sulfate ABC transporter substrate-binding protein [K23163]
* tauA (PZL22_000306): taurine ABC transporter substrate-binding protein [K15551]
* PZL22_000307: ABC transporter ATP-binding protein [K10831; EC 7.6.2.7]
* PZL22_000308: ABC transporter permease subunit [K15552]
* PZL22_001377: sulfate/molybdate ABC transporter ATP-binding protein [K02045; EC 7.3.2.3]
* cysW (PZL22_001378): sulfate ABC transporter permease subunit CysW [K02047]
* cysT (PZL22_001379): sulfate ABC transporter permease subunit CysT [K02046]
* PZL22_001380: sulfate ABC transporter substrate-binding protein [K23163]
* PZL22_005830: sulfate ABC transporter substrate-binding protein [K02048]
* PZL22_005831: sulfate/molybdate ABC transporter ATP-binding protein [K02045; EC 7.3.2.3]

Compounds on the reference map, across all species
Acetate; Succinate; 3'-Phosphoadenylyl sulfate; Adenosine 3',5'-bisphosphate; Sulfate; L-Serine; L-Methionine; Acetaldehyde; Sulfur; Sulfite; L-Cysteine; L-Homocysteine; Adenylyl sulfate; Taurine; L-Homoserine; Hydrogen sulfide; Thiosulfate; Methanethiol; Acrylic acid; Dimethyl sulfide; Propenoyl-CoA; O-Acetyl-L-serine; 3-Hydroxypropanoate; O-Succinyl-L-homoserine; 4-Methylthio-2-oxobutanoic acid; Trithionate; Tetrathionate; S-Methyl-L-methionine; 2-(Methylthio)ethanesulfonate; S,S-Dimethyl-beta-propiothetin; 3-(Methylthio)propanoate; Dimethyl sulfone; Dimethyl sulfoxide; Methanesulfonic acid; Alkanesulfonate; S-Sulfanylglutathione; Polysulfide; 3-(Methylthio)propanoyl-CoA; 3-(Methylthio)acryloyl-CoA; (2R)-2-Hydroxy-4-(methylsulfanyl)butanoate; (2R)-4-(Dimethylsulfaniumyl)-2-hydroxybutanoate; Protein-trisulfide; 3-Aminopropyl(dimethyl)sulfanium; 3-Dimethylsulfoniopropionaldehyde

Modules complete in this genome
* Cysteine biosynthesis, serine => cysteine (M00021)

Related pathways
* Glycine, serine and threonine metabolism; Cysteine and methionine metabolism; Propanoate metabolism; Methane metabolism; Other carbon fixation pathways
